Organism: Micromonas commoda
Source: MapMan bin assignment (PLAZA 5.0)

Genes assigned to this bin (1):
- MCO05G115

MapMan bin: Protein homeostasis > ubiquitin-proteasome system > ubiquitin-fold protein deconjugation > ubiquitin deconjugation > UBP deubiquitinase activities > deubiquitinase (UBP6-7)
Identifier: 19.2.3.1.1.4
Parent bin: Protein homeostasis > ubiquitin-proteasome system > ubiquitin-fold protein deconjugation > ubiquitin deconjugation > UBP deubiquitinase activities
